TRNA-queuosine biosynthesis in Syntrophobotulus glycolicus DSM 8271

Class: tRNA modification. Proteins placed by automatic annotation (unreviewed entries).

Member: preQ1 synthase (EC 1.7.1.13). Genes: queF (Sgly_2830, F0SYI8)
  7-aminomethyl-7-carbaguanine + 2 NADP(+) = 7-cyano-7-carbaguanine + 2 NADPH + 3 H(+) [RHEA:13409]
Member: tRNA-guanosine(34) preQ1 transglycosylase (EC 2.4.2.29). Genes: tgt (Sgly_2117, F0T264)
  7-aminomethyl-7-carbaguanine + guanosine(34) in tRNA = 7-aminomethyl-7-carbaguanosine(34) in tRNA + guanine [RHEA:24104]
Member: S-adenosylmethionine:tRNA ribosyltransferase-isomerase (EC 2.4.99.17). Genes: queA (Sgly_2118, F0T265)
  7-aminomethyl-7-carbaguanosine(34) in tRNA + S-adenosyl-L-methionine = epoxyqueuosine(34) in tRNA + adenine + L-methionine + 2 H(+) [RHEA:32155]
Member: epoxyqueuosine reductase (EC 1.17.99.6). Genes: queH (Sgly_1717, F0SYX7)
  epoxyqueuosine(34) in tRNA + AH2 = queuosine(34) in tRNA + A + H2O [RHEA:32159]
